MapMan bin: Protein biosynthesis > organelle machinery > mitochondrial ribosome biogenesis > large ribosomal subunit proteome > component bL27m
Species: Physcomitrium patens
Database: MapMan bin assignment (MapMan store resource 542)
Identifier: 17.6.1.2.24
Parent bin: Protein biosynthesis > organelle machinery > mitochondrial ribosome biogenesis > large ribosomal subunit proteome

Genes assigned to this bin (1):
- pp3c19_19080v3.1
